O-Antigen repeat unit biosynthesis - Vibrio lentus
KEGG pathway vle00542
Organism: Vibrio lentus (Prokaryotes > Bacteria > other Gammaproteobacteria > Vibrio)
Derived from the reference map by orthology, which does not show that the pathway is active here.
Class: Metabolism > Glycan biosynthesis and metabolism

Genes
wecA (ISX51_00355): UDP-N-acetylglucosamine--undecaprenyl-phosphate N-acetylglucosaminephosphotransferase [K02851; EC 2.7.8.33, 2.7.8.35]
